EMBL GEMs Mycobacterium conspicuum DSM 44136: Transport, Inner Membrane
Organism: Mycobacterium conspicuum DSM 44136
76 reactions and 22 genes.
The model file names no subsystems; reactions are grouped by the subsystem or pathway that their identifiers have in BiGG, VMH, KEGG or MetaCyc, so a group may be only a fragment of its pathway.

reaction | equation | compartment | EC | gene rule | PMID
1,2 diacylglycerol transport via flipping (periplasm to cytoplasm, n-C12:0) | 1,2-Diacyl-sn-glycerol (didodecanoyl, n-C12:0) [periplasm] => 1,2-Diacyl-sn-glycerol (didodecanoyl, n-C12:0) [cytosol] | several | - | - | -
1,2 diacylglycerol transport via flipping (periplasm to cytoplasm, n-C14:0) | 1,2-Diacyl-sn-glycerol (ditetradecanoyl, n-C14:0) [periplasm] => 1,2-Diacyl-sn-glycerol (ditetradecanoyl, n-C14:0) [cytosol] | several | - | - | -
1,2 diacylglycerol transport via flipping (periplasm to cytoplasm, n-C14:1) | 1,2-Diacyl-sn-glycerol (ditetradec-7-enoyl, n-C14:1) [periplasm] => 1,2-Diacyl-sn-glycerol (ditetradec-7-enoyl, n-C14:1) [cytosol] | several | - | - | -
1,2 diacylglycerol transport via flipping (periplasm to cytoplasm, n-C16:0) | 1,2-Diacyl-sn-glycerol (dihexadecanoyl, n-C16:0) [periplasm] => 1,2-Diacyl-sn-glycerol (dihexadecanoyl, n-C16:0) [cytosol] | several | - | - | -
1,2 diacylglycerol transport via flipping (periplasm to cytoplasm, n-C16:1) | 1,2-Diacyl-sn-glycerol (dihexadec-9-enoyl, n-C16:1) [periplasm] => 1,2-Diacyl-sn-glycerol (dihexadec-9-enoyl, n-C16:1) [cytosol] | several | - | - | -
1,2 diacylglycerol transport via flipping (periplasm to cytoplasm, n-C18:0) | 1,2-Diacyl-sn-glycerol (dioctadecanoyl, n-C18:0) [periplasm] => 1,2-Diacyl-sn-glycerol (dioctadecanoyl, n-C18:0) [cytosol] | several | - | - | -
1,2 diacylglycerol transport via flipping (periplasm to cytoplasm, n-C18:1) | 1,2-Diacyl-sn-glycerol (dioctadec-11-enoyl, n-C18:1) [periplasm] => 1,2-Diacyl-sn-glycerol (dioctadec-11-enoyl, n-C18:1) [cytosol] | several | - | - | -
2-Acyl-sn-glycero-3-phosphoethanolamine (n-C12:0) transporter via facilitated diffusion (periplasm) | 2-Acyl-sn-glycero-3-phosphoethanolamine (n-C12:0) [periplasm] => 2-Acyl-sn-glycero-3-phosphoethanolamine (n-C12:0) [cytosol] | several | - | - | -
2-Acyl-sn-glycero-3-phosphoethanolamine (n-C14:0) transporter via facilitated diffusion (periplasm) | 2-Acyl-sn-glycero-3-phosphoethanolamine (n-C14:0) [periplasm] => 2-Acyl-sn-glycero-3-phosphoethanolamine (n-C14:0) [cytosol] | several | - | - | -
2-Acyl-sn-glycero-3-phosphoethanolamine (n-C14:1) transporter via facilitated diffusion (periplasm) | 2-Acyl-sn-glycero-3-phosphoethanolamine (n-C14:1) [periplasm] => 2-Acyl-sn-glycero-3-phosphoethanolamine (n-C14:1) [cytosol] | several | - | - | -
2-Acyl-sn-glycero-3-phosphoethanolamine (n-C16:0) transporter via facilitated diffusion (periplasm) | 2-Acyl-sn-glycero-3-phosphoethanolamine (n-C16:0) [periplasm] => 2-Acyl-sn-glycero-3-phosphoethanolamine (n-C16:0) [cytosol] | several | - | - | -
2-Acyl-sn-glycero-3-phosphoethanolamine (n-C16:1) transporter via facilitated diffusion (periplasm) | 2-Acyl-sn-glycero-3-phosphoethanolamine (n-C16:1) [periplasm] => 2-Acyl-sn-glycero-3-phosphoethanolamine (n-C16:1) [cytosol] | several | - | - | -
2-Acyl-sn-glycero-3-phosphoethanolamine (n-C18:0) transporter via facilitated diffusion (periplasm) | 2-Acyl-sn-glycero-3-phosphoethanolamine (n-C18:0) [periplasm] => 2-Acyl-sn-glycero-3-phosphoethanolamine (n-C18:0) [cytosol] | several | - | - | -
2-Acyl-sn-glycero-3-phosphoglycerol (n-C12:0) transporter via facilitated diffusion (periplasm) | 2-Acyl-sn-glycero-3-phosphoglycerol (n-C12:0) [periplasm] => 2-Acyl-sn-glycero-3-phosphoglycerol (n-C12:0) [cytosol] | several | - | - | -
2-Acyl-sn-glycero-3-phosphoglycerol (n-C14:0) transporter via facilitated diffusion (periplasm) | 2-Acyl-sn-glycero-3-phosphoglycerol (n-C14:0) [periplasm] => 2-Acyl-sn-glycero-3-phosphoglycerol (n-C14:0) [cytosol] | several | - | - | -
2-Acyl-sn-glycero-3-phosphoglycerol (n-C14:1) transporter via facilitated diffusion (periplasm) | 2-Acyl-sn-glycero-3-phosphoglycerol (n-C14:1) [periplasm] => 2-Acyl-sn-glycero-3-phosphoglycerol (n-C14:1) [cytosol] | several | - | - | -
2-Acyl-sn-glycero-3-phosphoglycerol (n-C18:0) transporter via facilitated diffusion (periplasm) | 2-Acyl-sn-glycero-3-phosphoglycerol (n-C18:0) [periplasm] => 2-Acyl-sn-glycero-3-phosphoglycerol (n-C18:0) [cytosol] | several | - | - | -
2-Acyl-sn-glycero-3-phosphoglycerol (n-C18:1) transporter via facilitated diffusion (periplasm) | 2-Acyl-sn-glycero-3-phosphoglycerol (n-C18:1) [periplasm] => 2-Acyl-sn-glycero-3-phosphoglycerol (n-C18:1) [cytosol] | several | - | - | -
2DHGLCNkt tpp | H+ [periplasm] + 2-Dehydro-D-gluconate [periplasm] => H+ [cytosol] + 2-Dehydro-D-gluconate [cytosol] | several | - | - | -
4 hydroxyphenylacetate transport in via proton symport periplasm | H+ [periplasm] + 4-Hydroxyphenylacetate [periplasm] => H+ [cytosol] + 4-Hydroxyphenylacetate [cytosol] | several | - | WP_020821582.1 or WP_085233436.1 | -
L-arabinose transport via proton symport (periplasm) | L-Arabinose [periplasm] + H+ [periplasm] <=> L-Arabinose [cytosol] + H+ [cytosol] | several | - | WP_085233567.1 | -
L-arginine transport via ABC system (periplasm) | ATP [cytosol] + H2O [cytosol] + L-Arginine [periplasm] => ADP [cytosol] + L-Arginine [cytosol] + H+ [cytosol] + Phosphate [cytosol] | several | 3.6.3.21 | WP_085233893.1 and WP_085233894.1 | -
Butanesulfonate transport via ABC system (periplasm) | ATP [cytosol] + H2O [cytosol] + Butanesulfonate [periplasm] => ADP [cytosol] + Butanesulfonate [cytosol] + H+ [cytosol] + Phosphate [cytosol] | several | - | (WP_085231309.1 and WP_085231333.1 and WP_085233936.1) or (WP_085233937.1 and WP_085233938.1 and WP_085234085.1) or (WP_085233938.1 and WP_085234085.1 and WP_085234086.1) | -
Butyrate transport via proton symport, reversible (periplasm) | Butyrate (n-C4:0) [periplasm] + H+ [periplasm] <=> Butyrate (n-C4:0) [cytosol] + H+ [cytosol] | several | - | WP_085234558.1 | -
Benzoate transport in via proton symport (periplasm) | H+ [periplasm] + Benzoate [periplasm] => H+ [cytosol] + Benzoate [cytosol] | several | - | WP_085236340.1 | -
CO2 transporter via diffusion (periplasm) | CO2 [periplasm] <=> CO2 [cytosol] | several | - | none (spontaneous) | -
L-carnitine outward transport (H+ antiport) | L-Carnitine [periplasm] + H+ [periplasm] <=> L-Carnitine [cytosol] + H+ [cytosol] | several | - | - | -
D-alanine transport in via proton symport (periplasm) | D-Alanine [periplasm] + H+ [periplasm] => D-Alanine [cytosol] + H+ [cytosol] | several | - | - | -
D-arabinose transport via proton symport (periplasm) | H+ [periplasm] + D Arabinose [periplasm] => H+ [cytosol] + D Arabinose [cytosol] | several | - | WP_085233567.1 | -
Ethanesulfonate transport via ABC system (periplasm) | ATP [cytosol] + H2O [cytosol] + Ethanesulfonate [periplasm] => ADP [cytosol] + Ethanesulfonate [cytosol] + H+ [cytosol] + Phosphate [cytosol] | several | - | (WP_085231309.1 and WP_085231333.1 and WP_085233936.1) or (WP_085233937.1 and WP_085233938.1 and WP_085234085.1) or (WP_085233938.1 and WP_085234085.1 and WP_085234086.1) | -
Ethanol reversible transport via diffusion (periplasm) | Ethanol [periplasm] <=> Ethanol [cytosol] | several | - | none (spontaneous) | -
Iron (II) transport via ABC system (GTP) (periplasm) | GTP [cytosol] + H2O [cytosol] + Fe2+ [periplasm] => Fe2+ [cytosol] + GDP [cytosol] + H+ [cytosol] + Phosphate [cytosol] | several | - | WP_085235391.1 | -
Iron (III) transport via ABC system (GTP) (periplasm) | GTP [cytosol] + H2O [cytosol] + Fe3+ [periplasm] => Fe3+ [cytosol] + GDP [cytosol] + H+ [cytosol] + Phosphate [cytosol] | several | - | WP_085235391.1 | -
Formamide transport | Formamide [cytosol] <=> Formamide [periplasm] | several | - | - | -
D-galactose transport in via proton symport (periplasm) | D-Galactose [periplasm] + H+ [periplasm] => D-Galactose [cytosol] + H+ [cytosol] | several | - | WP_085235721.1 | -
D-glucose transport in via proton symport (periplasm) | D-Glucose [periplasm] + H+ [periplasm] => D-Glucose [cytosol] + H+ [cytosol] | several | - | WP_085235721.1 | -
Glycerol transport via channel (periplasm) | Glycerol [cytosol] <=> Glycerol [periplasm] | several | - | none (spontaneous) | -
Guanine transport via diffusion (periplasm) | Guanine [periplasm] <=> Guanine [cytosol] | several | - | - | -
H2O transport via diffusion (periplasm) | H2O [periplasm] <=> H2O [cytosol] | several | - | none (spontaneous) | -
Hydrogen transport diffusion (periplasm) | H2 [periplasm] <=> H2 [cytosol] | several | - | none (spontaneous) | -
3-hydroxycinnamic acid transport via proton symport, reversible (periplasm) | 3-hydroxycinnamic acid [periplasm] + H+ [periplasm] <=> 3-hydroxycinnamic acid [cytosol] + H+ [cytosol] | several | - | WP_085233436.1 or WP_085233567.1 | -
Hexanoate transport via proton symport, reversible (periplasm) | H+ [periplasm] + Hexanoate (n-C6:0) [periplasm] <=> H+ [cytosol] + Hexanoate (n-C6:0) [cytosol] | several | - | WP_085234558.1 | -
3-(3-hydroxyphenyl)propionate transport via proton symport, reversible (periplasm) | 3-(3-hydroxy-phenyl)propionate [periplasm] + H+ [periplasm] <=> 3-(3-hydroxy-phenyl)propionate [cytosol] + H+ [cytosol] | several | - | WP_085233436.1 or WP_085233567.1 | -
Isethionate transport via ABC system (periplasm) | ATP [cytosol] + H2O [cytosol] + Isethionic acid [periplasm] => ADP [cytosol] + H+ [cytosol] + Isethionic acid [cytosol] + Phosphate [cytosol] | several | - | (WP_085231309.1 and WP_085231333.1 and WP_085233936.1) or (WP_085233937.1 and WP_085233938.1 and WP_085234085.1) or (WP_085233938.1 and WP_085234085.1 and WP_085234086.1) | -
Lactose transport via proton symport (periplasm) | H+ [periplasm] + Lactose [periplasm] <=> H+ [cytosol] + Lactose [cytosol] | several | - | - | -
L-lysine transport via ABC system (periplasm) | ATP [cytosol] + H2O [cytosol] + L-Lysine [periplasm] => ADP [cytosol] + H+ [cytosol] + L-Lysine [cytosol] + Phosphate [cytosol] | several | 3.6.3.21 | WP_085233893.1 and WP_085233894.1 | -
Methanol reversible transport via diffusion (periplasm) | Methanol [periplasm] <=> Methanol [cytosol] | several | - | none (spontaneous) | -
Manganese (Mn+2) transport in via proton symport (periplasm) | H+ [periplasm] + Mn2+ [periplasm] => H+ [cytosol] + Mn2+ [cytosol] | several | - | WP_085234925.1 | -
Methanesulfonate transport via ABC system (periplasm) | ATP [cytosol] + H2O [cytosol] + Methanesulfonate [periplasm] => ADP [cytosol] + H+ [cytosol] + Methanesulfonate [cytosol] + Phosphate [cytosol] | several | - | (WP_085231309.1 and WP_085231333.1 and WP_085233936.1) or (WP_085233937.1 and WP_085233938.1 and WP_085234085.1) or (WP_085233938.1 and WP_085234085.1 and WP_085234086.1) | -
Phosphatidate transport via ABC system (n-C12:0, periplasm) | ATP [cytosol] + H2O [cytosol] + 1,2-didodecanoyl-sn-glycerol 3-phosphate [cytosol] => ADP [cytosol] + H+ [cytosol] + Phosphate [cytosol] + 1,2-didodecanoyl-sn-glycerol 3-phosphate [periplasm] | several | - | WP_085232403.1 or WP_085233348.1 or WP_085234277.1 or WP_085236337.1 | -
Phosphatidate transport via ABC system (n-C14:0, periplasm) | ATP [cytosol] + H2O [cytosol] + 1,2-ditetradecanoyl-sn-glycerol 3-phosphate [cytosol] => ADP [cytosol] + H+ [cytosol] + Phosphate [cytosol] + 1,2-ditetradecanoyl-sn-glycerol 3-phosphate [periplasm] | several | - | WP_085232403.1 or WP_085233348.1 or WP_085234277.1 or WP_085236337.1 | -
Phosphatidate transport via ABC system (n-C14:1, periplasm) | ATP [cytosol] + H2O [cytosol] + 1,2-ditetradec-7-enoyl-sn-glycerol 3-phosphate [cytosol] => ADP [cytosol] + H+ [cytosol] + Phosphate [cytosol] + 1,2-ditetradec-7-enoyl-sn-glycerol 3-phosphate [periplasm] | several | - | WP_085232403.1 or WP_085233348.1 or WP_085234277.1 or WP_085236337.1 | -
Phosphatidate transport via ABC system (n-C18:0, periplasm) | ATP [cytosol] + H2O [cytosol] + 1,2-dioctadecanoyl-sn-glycerol 3-phosphate [cytosol] => ADP [cytosol] + H+ [cytosol] + Phosphate [cytosol] + 1,2-dioctadecanoyl-sn-glycerol 3-phosphate [periplasm] | several | - | WP_085232403.1 or WP_085233348.1 or WP_085234277.1 or WP_085236337.1 | -
Phosphatidate transport via ABC system (n-C18:1, periplasm) | ATP [cytosol] + H2O [cytosol] + 1,2-dioctadec-11-enoyl-sn-glycerol 3-phosphate [cytosol] => ADP [cytosol] + H+ [cytosol] + Phosphate [cytosol] + 1,2-dioctadec-11-enoyl-sn-glycerol 3-phosphate [periplasm] | several | - | WP_085232403.1 or WP_085233348.1 or WP_085234277.1 or WP_085236337.1 | -
Phosphatidylethanolamine transport via ABC system (n-C12:0, periplasm) | ATP [cytosol] + H2O [cytosol] + Phosphatidylethanolamine (didodecanoyl, n-C12:0) [cytosol] => ADP [cytosol] + H+ [cytosol] + Phosphate [cytosol] + Phosphatidylethanolamine (didodecanoyl, n-C12:0) [periplasm] | several | - | WP_085232403.1 or WP_085233348.1 or WP_085234277.1 or WP_085236337.1 | -
Phosphatidylethanolamine transport via ABC system (n-C14:0, periplasm) | ATP [cytosol] + H2O [cytosol] + Phosphatidylethanolamine (ditetradecanoyl, n-C14:0) [cytosol] => ADP [cytosol] + H+ [cytosol] + Phosphate [cytosol] + Phosphatidylethanolamine (ditetradecanoyl, n-C14:0) [periplasm] | several | - | WP_085232403.1 or WP_085233348.1 or WP_085234277.1 or WP_085236337.1 | -
Phosphatidylethanolamine transport via ABC system (n-C14:1, periplasm) | ATP [cytosol] + H2O [cytosol] + Phosphatidylethanolamine (ditetradec-7-enoyl, n-C14:1) [cytosol] => ADP [cytosol] + H+ [cytosol] + Phosphate [cytosol] + Phosphatidylethanolamine (ditetradec-7-enoyl, n-C14:1) [periplasm] | several | - | WP_085232403.1 or WP_085233348.1 or WP_085234277.1 or WP_085236337.1 | -
Phosphatidylethanolamine transport via ABC system (n-C16:0, periplasm) | ATP [cytosol] + H2O [cytosol] + Phosphatidylethanolamine (dihexadecanoyl, n-C16:0) [cytosol] => ADP [cytosol] + H+ [cytosol] + Phosphate [cytosol] + Phosphatidylethanolamine (dihexadecanoyl, n-C16:0) [periplasm] | several | - | WP_085232403.1 or WP_085233348.1 or WP_085234277.1 or WP_085236337.1 | -
Phosphatidylethanolamine transport via ABC system (n-C16:1, periplasm) | ATP [cytosol] + H2O [cytosol] + Phosphatidylethanolamine (dihexadec-9enoyl, n-C16:1) [cytosol] => ADP [cytosol] + H+ [cytosol] + Phosphate [cytosol] + Phosphatidylethanolamine (dihexadec-9enoyl, n-C16:1) [periplasm] | several | - | WP_085232403.1 or WP_085233348.1 or WP_085234277.1 or WP_085236337.1 | -
Phosphatidylethanolamine transport via ABC system (n-C18:0, periplasm) | ATP [cytosol] + H2O [cytosol] + Phosphatidylethanolamine (dioctadecanoyl, n-C18:0) [cytosol] => ADP [cytosol] + H+ [cytosol] + Phosphate [cytosol] + Phosphatidylethanolamine (dioctadecanoyl, n-C18:0) [periplasm] | several | - | WP_085232403.1 or WP_085233348.1 or WP_085234277.1 or WP_085236337.1 | -
Phosphatidylglycerol transport via ABC system (n-C12:0, periplasm) | ATP [cytosol] + H2O [cytosol] + Phosphatidylglycerol (didodecanoyl, n-C12:0) [cytosol] => ADP [cytosol] + H+ [cytosol] + Phosphate [cytosol] + Phosphatidylglycerol (didodecanoyl, n-C12:0) [periplasm] | several | - | WP_085232403.1 or WP_085233348.1 or WP_085234277.1 or WP_085236337.1 | -
Phosphatidylglycerol transport via ABC system (n-C14:0, periplasm) | ATP [cytosol] + H2O [cytosol] + Phosphatidylglycerol (ditetradecanoyl, n-C14:0) [cytosol] => ADP [cytosol] + H+ [cytosol] + Phosphate [cytosol] + Phosphatidylglycerol (ditetradecanoyl, n-C14:0) [periplasm] | several | - | WP_085232403.1 or WP_085233348.1 or WP_085234277.1 or WP_085236337.1 | -
Phosphatidylglycerol transport via ABC system (n-C14:1, periplasm) | ATP [cytosol] + H2O [cytosol] + Phosphatidylglycerol (ditetradec-7-enoyl, n-C14:1) [cytosol] => ADP [cytosol] + H+ [cytosol] + Phosphate [cytosol] + Phosphatidylglycerol (ditetradec-7-enoyl, n-C14:1) [periplasm] | several | - | WP_085232403.1 or WP_085233348.1 or WP_085234277.1 or WP_085236337.1 | -
Phosphatidylglycerol transport via ABC system (n-C16:0, periplasm) | ATP [cytosol] + H2O [cytosol] + Phosphatidylglycerol (dihexadecanoyl, n-C16:0) [cytosol] => ADP [cytosol] + H+ [cytosol] + Phosphate [cytosol] + Phosphatidylglycerol (dihexadecanoyl, n-C16:0) [periplasm] | several | - | WP_085232403.1 or WP_085233348.1 or WP_085234277.1 or WP_085236337.1 | -
Phosphatidylglycerol transport via ABC system (n-C16:1, periplasm) | ATP [cytosol] + H2O [cytosol] + Phosphatidylglycerol (dihexadec-9-enoyl, n-C16:1) [cytosol] => ADP [cytosol] + H+ [cytosol] + Phosphate [cytosol] + Phosphatidylglycerol (dihexadec-9-enoyl, n-C16:1) [periplasm] | several | - | WP_085232403.1 or WP_085233348.1 or WP_085234277.1 or WP_085236337.1 | -
Phosphatidylglycerol transport via ABC system (n-C18:0, periplasm) | ATP [cytosol] + H2O [cytosol] + Phosphatidylglycerol (dioctadecanoyl, n-C18:0) [cytosol] => ADP [cytosol] + H+ [cytosol] + Phosphate [cytosol] + Phosphatidylglycerol (dioctadecanoyl, n-C18:0) [periplasm] | several | - | WP_085232403.1 or WP_085233348.1 or WP_085234277.1 or WP_085236337.1 | -
Phosphatidylglycerol transport via ABC system (n-C18:1, periplasm) | ATP [cytosol] + H2O [cytosol] + Phosphatidylglycerol (dioctadec-11-enoyl, n-C18:1) [cytosol] => ADP [cytosol] + H+ [cytosol] + Phosphate [cytosol] + Phosphatidylglycerol (dioctadec-11-enoyl, n-C18:1) [periplasm] | several | - | WP_085232403.1 or WP_085233348.1 or WP_085234277.1 or WP_085236337.1 | -
Phosphatidylglycerophosphate transport via ABC system (n-C16:0, periplasm) | ATP [cytosol] + H2O [cytosol] + Phosphatidylglycerophosphate (dihexadecanoyl, n-C16:0) [cytosol] => ADP [cytosol] + H+ [cytosol] + Phosphate [cytosol] + Phosphatidylglycerophosphate (dihexadecanoyl, n-C16:0) [periplasm] | several | - | WP_085232403.1 or WP_085233348.1 or WP_085234277.1 or WP_085236337.1 | -
Protoheme transport via ABC system (periplasm) | ATP [cytosol] + H2O [cytosol] + Protoheme [cytosol] => ADP [cytosol] + H+ [cytosol] + Phosphate [cytosol] + Protoheme [periplasm] | several | 3.6.3.41 | - | -
Na+/Propionate symporter (periplasm) | Sodium [periplasm] + Propionate (n-C3:0) [periplasm] => Sodium [cytosol] + Propionate (n-C3:0) [cytosol] | several | - | - | -
Salmochelin S4 transport via ABC system periplasm | ATP [cytosol] + H2O [cytosol] + Salmochelin-S4 [cytosol] => ADP [cytosol] + H+ [cytosol] + Phosphate [cytosol] + Salmochelin-S4 [periplasm] | several | - | WP_085232403.1 | -
Shikimate transport in via proton symport (periplasm) | H+ [periplasm] + Shikimate [periplasm] => H+ [cytosol] + Shikimate [cytosol] | several | - | WP_085231826.1 | -
Sulfoacetate transport via ABC system (periplasm) | ATP [cytosol] + H2O [cytosol] + Sulfoacetate [periplasm] => ADP [cytosol] + H+ [cytosol] + Phosphate [cytosol] + Sulfoacetate [cytosol] | several | - | (WP_085231309.1 and WP_085231333.1 and WP_085233936.1) or (WP_085233937.1 and WP_085233938.1 and WP_085234085.1) or (WP_085233938.1 and WP_085234085.1 and WP_085234086.1) | -
Taurine transport via ABC system (periplasm) | ATP [cytosol] + H2O [cytosol] + Taurine [periplasm] => ADP [cytosol] + H+ [cytosol] + Phosphate [cytosol] + Taurine [cytosol] | several | 3.6.3.36 | (WP_085231309.1 and WP_085231333.1 and WP_085233936.1) or (WP_085233938.1 and WP_085234085.1 and WP_085234086.1) | -
Toluene transport via diffusion | Toluene [periplasm] <=> Toluene [cytosol] | several | - | - | -
UHBZ1t LPAREN pp RPAREN | H+ [periplasm] + 4-Hydroxybenzoate [periplasm] <=> 4-Hydroxybenzoate [cytosol] + H+ [cytosol] | several | - | WP_085236340.1 | -